Pathway: Folate biosynthesis - Pseudogulbenkiania sp. NH8B
KEGG pathway pse00790
Organism: Pseudogulbenkiania sp. NH8B (Prokaryotes > Bacteria > Betaproteobacteria > Pseudogulbenkiania)
Genes are placed on KEGG's reference pathway by orthology. The organism may not use every step.
Class: Metabolism > Metabolism of cofactors and vitamins

[Tetrahydrofolate biosynthesis, GTP => THF (module M00126, complete in this genome)]
Step 1: GTP => Formamidopyrimidine nucleoside triphosphate. GTP + H2O <=> Formamidopyrimidine nucleoside triphosphate (R00428, EC 3.5.4.16). Catalysed by GTP cyclohydrolase IB: NH8B_2775.
Step 2: Formamidopyrimidine nucleoside triphosphate => 2,5-Diaminopyrimidine nucleoside triphosphate. Formamidopyrimidine nucleoside triphosphate + H2O <=> 2,5-Diaminopyrimidine nucleoside triphosphate + Formate (R05046, EC 3.5.4.16). Catalysed by GTP cyclohydrolase IB: NH8B_2775.
Step 3: 2,5-Diaminopyrimidine nucleoside triphosphate <=> 2,5-Diamino-6-(5'-triphosphoryl-3',4'-trihydroxy-2'-oxopentyl)-amino-4-oxopyrimidine (R05048, EC 3.5.4.16). Catalysed by GTP cyclohydrolase IB: NH8B_2775.
Step 4: 2,5-Diamino-6-(5'-triphosphoryl-3',4'-trihydroxy-2'-oxopentyl)-amino-4-oxopyrimidine => 7,8-Dihydroneopterin 3'-triphosphate. 7,8-Dihydroneopterin 3'-triphosphate + H2O <=> 2,5-Diamino-6-(5'-triphosphoryl-3',4'-trihydroxy-2'-oxopentyl)-amino-4-oxopyrimidine (R04639, EC 3.5.4.16). Catalysed by GTP cyclohydrolase IB: NH8B_2775.
Step 5: 7,8-Dihydroneopterin 3'-triphosphate => Dihydroneopterin phosphate. 7,8-Dihydroneopterin 3'-triphosphate + H2O <=> Dihydroneopterin phosphate + Diphosphate (R04638, EC 3.6.1.67). Catalysed by dihydroneopterin triphosphate diphosphatase: NH8B_3062.
Step 6: Dihydroneopterin phosphate => 7,8-Dihydroneopterin. Reaction R04621. No gene is listed for this step.
  Alternative to steps 5-6: 7,8-Dihydroneopterin 3'-triphosphate => 7,8-Dihydroneopterin. 7,8-Dihydroneopterin 3'-triphosphate + 3 H2O <=> 7,8-Dihydroneopterin + 3 Orthophosphate (R04620, EC 3.1.3.1). Catalysed by alkaline phosphatase D: NH8B_1878.
Step 7: 7,8-Dihydroneopterin => 6-(Hydroxymethyl)-7,8-dihydropterin. 7,8-Dihydroneopterin <=> Glycolaldehyde + 6-(Hydroxymethyl)-7,8-dihydropterin (R03504, EC 4.1.2.25). Catalysed by 7,8-dihydroneopterin aldolase/epimerase/oxygenase: NH8B_0658, NH8B_1348.
Step 8: 6-(Hydroxymethyl)-7,8-dihydropterin => 6-Hydroxymethyl-7,8-dihydropterin diphosphate. ATP + 6-(Hydroxymethyl)-7,8-dihydropterin <=> AMP + 6-Hydroxymethyl-7,8-dihydropterin diphosphate (R03503, EC 2.7.6.3). Catalysed by 2-amino-4-hydroxy-6-hydroxymethyldihydropteridine diphosphokinase: NH8B_3011.
Step 9: From the product of step 7: 6-(Hydroxymethyl)-7,8-dihydropterin => Dihydropteroate. 6-(Hydroxymethyl)-7,8-dihydropterin + 4-Aminobenzoate <=> Dihydropteroate + H2O (R03066, EC 2.5.1.15). Catalysed by dihydropteroate synthase: NH8B_3491.
Step 10: From the product of step 8: 6-Hydroxymethyl-7,8-dihydropterin diphosphate => Dihydropteroate. 6-Hydroxymethyl-7,8-dihydropterin diphosphate + 4-Aminobenzoate <=> Diphosphate + Dihydropteroate (R03067, EC 2.5.1.15). Catalysed by dihydropteroate synthase: NH8B_3491.
Step 11: Dihydropteroate => Dihydrofolate. ATP + Dihydropteroate + L-Glutamate <=> ADP + Orthophosphate + Dihydrofolate (R02237, EC 6.3.2.12, 6.3.2.17). Catalysed by dihydrofolate synthase / folylpolyglutamate synthase: NH8B_2640.
Step 12: Dihydrofolate <=> Tetrahydrofolate. Tetrahydrofolate + NAD+ <=> Dihydrofolate + NADH + H+ (R00936, EC 1.5.1.3). Catalysed by dihydrofolate reductase: NH8B_3270. Alternatively: Tetrahydrofolate + NADP+ <=> Dihydrofolate + NADPH + H+ (R00939, EC 1.5.1.3). Catalysed by dihydrofolate reductase: NH8B_3270.

[PreQ1 biosynthesis, GTP => 7-Aminomethyl-7-deazaguanine (module M00988, complete in this genome)]
Step 1: GTP => Formamidopyrimidine nucleoside triphosphate. Reaction R00428 (NH8B_2775), as in step 1 of module M00126.
Step 2: Formamidopyrimidine nucleoside triphosphate => 2,5-Diaminopyrimidine nucleoside triphosphate. Reaction R05046 (NH8B_2775), as in step 2 of module M00126.
Step 3: 2,5-Diaminopyrimidine nucleoside triphosphate => 2,5-Diamino-6-(5'-triphosphoryl-3',4'-trihydroxy-2'-oxopentyl)-amino-4-oxopyrimidine. Reaction R05048 (NH8B_2775), as in step 3 of module M00126.
Step 4: 2,5-Diamino-6-(5'-triphosphoryl-3',4'-trihydroxy-2'-oxopentyl)-amino-4-oxopyrimidine => 7,8-Dihydroneopterin 3'-triphosphate. Reaction R04639 (NH8B_2775), as in step 4 of module M00126.
Step 5: 7,8-Dihydroneopterin 3'-triphosphate => 6-Carboxy-5,6,7,8-tetrahydropterin. 7,8-Dihydroneopterin 3'-triphosphate + H2O <=> 6-Carboxy-5,6,7,8-tetrahydropterin + Acetaldehyde + Triphosphate (R09959, EC 4.1.2.50). Catalysed by 6-pyruvoyltetrahydropterin/6-carboxytetrahydropterin synthase: NH8B_0867.
Step 6: 6-Carboxy-5,6,7,8-tetrahydropterin => 7-Carboxy-7-carbaguanine. 6-Carboxy-5,6,7,8-tetrahydropterin <=> 7-Carboxy-7-carbaguanine + Ammonia (R10002, EC 4.3.99.3). Catalysed by 7-carboxy-7-deazaguanine synthase: NH8B_0866.
Step 7: 7-Carboxy-7-carbaguanine => 7-Cyano-7-carbaguanine. 2 ATP + Ammonia + 7-Carboxy-7-carbaguanine <=> 2 AMP + 2 Diphosphate + 7-Cyano-7-carbaguanine (R09978, EC 6.3.4.20). Catalysed by 7-cyano-7-deazaguanine synthase: NH8B_0868.
Step 8: 7-Cyano-7-carbaguanine => 7-Aminomethyl-7-carbaguanine. 7-Aminomethyl-7-carbaguanine + 2 NADP+ <=> 7-Cyano-7-carbaguanine + 2 NADPH + 2 H+ (R07605, EC 1.7.1.13). Catalysed by 7-cyano-7-deazaguanine reductase: NH8B_0717.

[Molybdenum cofactor biosynthesis, GTP => molybdenum cofactor (module M00880, complete in this genome)]
Step 1: GTP => (8S)-3',8-Cyclo-7,8-dihydroguanosine 5'-triphosphate. GTP + S-Adenosyl-L-methionine + Reduced acceptor <=> (8S)-3',8-Cyclo-7,8-dihydroguanosine 5'-triphosphate + 5'-Deoxyadenosine + L-Methionine + Acceptor (R09394, EC 4.1.99.22). Catalysed by GTP 3',8-cyclase: moaA (NH8B_1441).
Step 2: (8S)-3',8-Cyclo-7,8-dihydroguanosine 5'-triphosphate => Precursor Z. (8S)-3',8-Cyclo-7,8-dihydroguanosine 5'-triphosphate + H2O <=> Precursor Z + Diphosphate (R11372, EC 4.6.1.17). Catalysed by cyclic pyranopterin monophosphate synthase: moaC (NH8B_0180).
Step 3: Precursor Z => Molybdopterin. Precursor Z + 2 Thiocarboxy-[sulfur-carrier protein] <=> Molybdopterin + 2 Sulfur-carrier protein (R09395, EC 2.8.1.12). Catalysed by molybdopterin synthase catalytic subunit: moaE (NH8B_3996).
Step 4: Molybdopterin => Adenylated molybdopterin. ATP + Molybdopterin <=> Diphosphate + Adenylated molybdopterin (R09726, EC 2.7.7.75). Catalysed by molybdopterin adenylyltransferase: mogA (NH8B_2626).
Step 5: Adenylated molybdopterin => Molybdoenzyme molybdenum cofactor. Adenylated molybdopterin + Molybdate <=> Molybdoenzyme molybdenum cofactor + AMP + H2O (R09735, EC 2.10.1.1). Catalysed by molybdopterin molybdotransferase: moeA (NH8B_2551).

[Further reactions]
  GTP => 2,5-Diamino-6-(5-phospho-D-ribosylamino)pyrimidin-4(3H)-one. GTP + 4 H2O <=> Formate + 2,5-Diamino-6-(5-phospho-D-ribosylamino)pyrimidin-4(3H)-one + 2 Orthophosphate (R00425, EC 3.5.4.25). Catalysed by GTP cyclohydrolase II: NH8B_3087; 3,4-dihydroxy 2-butanone 4-phosphate synthase / GTP cyclohydrolase II: NH8B_2386.
  7,8-Dihydroneopterin 3'-triphosphate => 6-Pyruvoyltetrahydropterin. 7,8-Dihydroneopterin 3'-triphosphate <=> 6-Pyruvoyltetrahydropterin + Triphosphate (R04286, EC 4.2.3.12). Catalysed by 6-pyruvoyltetrahydropterin/6-carboxytetrahydropterin synthase: NH8B_0867.
  7,8-Dihydroneopterin => 7,8-Dihydroxanthopterin. 7,8-Dihydroneopterin + Oxygen <=> 7,8-Dihydroxanthopterin + Formate + Glycolaldehyde (R11037, EC 1.13.11.81). Catalysed by 7,8-dihydroneopterin aldolase/epimerase/oxygenase: NH8B_0658, NH8B_1348.
  7,8-Dihydroneopterin <=> 7,8-Dihydromonapterin (R11073, EC 5.1.99.8). Catalysed by 7,8-dihydroneopterin aldolase/epimerase/oxygenase: NH8B_0658, NH8B_1348.
  Dihydrofolate <=> Folate. Dihydrofolate + NAD+ <=> Folate + NADH + H+ (R02235, EC 1.5.1.3). Catalysed by dihydrofolate reductase: NH8B_3270.
  Folate => Tetrahydrofolate. Tetrahydrofolate + 2 NAD+ <=> Folate + 2 NADH + 2 H+ (R00937, EC 1.5.1.3). Catalysed by dihydrofolate reductase: NH8B_3270.
  Tetrahydrofolate <=> THF-L-glutamate. ATP + Tetrahydrofolate + L-Glutamate <=> ADP + Orthophosphate + THF-L-glutamate (R00942, EC 6.3.2.17). Catalysed by dihydrofolate synthase / folylpolyglutamate synthase: NH8B_2640.
  Folate => Tetrahydrofolate. Tetrahydrofolate + 2 NADP+ <=> Folate + 2 NADPH + 2 H+ (R00940, EC 1.5.1.3). Catalysed by dihydrofolate reductase: NH8B_3270.
  Dihydrofolate <=> Folate. Dihydrofolate + NADP+ <=> Folate + NADPH + H+ (R02236, EC 1.5.1.3). Catalysed by dihydrofolate reductase: NH8B_3270.
  Tetrahydrobiopterin => 4a-Hydroxytetrahydrobiopterin. L-Phenylalanine + Tetrahydrobiopterin + Oxygen <=> L-Tyrosine + 4a-Hydroxytetrahydrobiopterin (R07211, EC 1.14.16.1). Catalysed by phenylalanine-4-hydroxylase: NH8B_0637.
  4a-Hydroxytetrahydrobiopterin => Dihydrobiopterin. 4a-Hydroxytetrahydrobiopterin <=> Dihydrobiopterin + H2O (R04734, EC 4.2.1.96). Catalysed by 4a-hydroxytetrahydrobiopterin dehydratase: NH8B_2336.
  7,8-Dihydrobiopterin => Tetrahydrobiopterin. Tetrahydrobiopterin + NADP+ <=> 7,8-Dihydrobiopterin + NADPH + H+ (R11765, EC 1.5.1.3, 1.5.1.33). Catalysed by dihydrofolate reductase: NH8B_3270; pteridine reductase: NH8B_0410.
  Molybdoenzyme molybdenum cofactor => Guanylyl molybdenum cofactor. Molybdoenzyme molybdenum cofactor + GTP <=> Guanylyl molybdenum cofactor + Diphosphate (R11581, EC 2.7.7.77). Catalysed by molybdenum cofactor guanylyltransferase: mobA (NH8B_3997).
  Molybdoenzyme molybdenum cofactor => Cytidylyl molybdenum cofactor. Molybdoenzyme molybdenum cofactor + CTP <=> Cytidylyl molybdenum cofactor + Diphosphate (R11582, EC 2.7.7.76). Catalysed by molybdenum cofactor cytidylyltransferase: NH8B_2702.
  4-Amino-4-deoxychorismate => 4-Aminobenzoate. 4-Amino-4-deoxychorismate <=> 4-Aminobenzoate + Pyruvate (R05553, EC 4.1.3.38). Catalysed by 4-amino-4-deoxychorismate lyase: NH8B_3233.
  Biopterin => Tetrahydrobiopterin. Tetrahydrobiopterin + 2 NADP+ <=> Biopterin + 2 NADPH + 2 H+ (R01812, EC 1.5.1.33). Catalysed by pteridine reductase: NH8B_0410.
  Biopterin => 7,8-Dihydrobiopterin. 7,8-Dihydrobiopterin + NADP+ <=> Biopterin + NADPH + H+ (R12644, EC 1.5.1.33). Catalysed by pteridine reductase: NH8B_0410.
  Chorismate => 4-Amino-4-deoxychorismate. Chorismate + 2 L-Glutamine + H2O <=> 4-Amino-4-deoxychorismate + 2 L-Glutamate + Ammonia (R12939, EC 2.6.1.123). Catalysed by 4-amino-4-deoxychorismate synthase (2-amino-4-deoxychorismate-forming) component I: trpE (NH8B_3234).
  THF-polyglutamate <=> THF-polyglutamate. ATP + THF-polyglutamate(n) + L-Glutamate <=> ADP + Orthophosphate + THF-polyglutamate(n+1) (R04241, EC 6.3.2.17). Catalysed by dihydrofolate synthase / folylpolyglutamate synthase: NH8B_2640.

[Modules complete in this genome]
  Tetrahydrofolate biosynthesis, GTP => THF (M00126)
  Molybdenum cofactor biosynthesis, GTP => molybdenum cofactor (M00880)
  PreQ1 biosynthesis, GTP => 7-Aminomethyl-7-deazaguanine (M00988)
